lipoate biosynthesis and incorporation I

Organism: Prunus avium
Source: SweetcherryCyc enzyme list, placed on PMN pathways by enzyme name (computationally predicted pathway/genome database)

Identifier: PWY0-501
Pathway class: Lipoate Biosynthesis and Salvage
Linked pathways: an octanoyl-[acp] -> palmitate biosynthesis II (bacteria and plants); an octanoyl-[acp] -> palmitate biosynthesis II (bacteria and plants)
Evidence in the reference record: experimental

Summary (from the reference record of this pathway):
In Arabidopsis, elements of the pathway for lipoate biosynthesis appear to be present in both chloroplasts and mitochondria [PMID 12062419]. Lipoate synthase is found in both of these organelles [PMID 9808738, 12062419]. There is also evidence that octanoyl-ACP is produced in spinach [PMID 1988450] and pea [PMID 10671542].

Steps:
1. an octanoyl-[acp] + a [lipoyl-carrier protein]-L-lysine => a [lipoyl-carrier protein] N6-octanoyl-L-lysine + a soluble [acyl-carrier protein] + H+ (EC 2.3.1.181; RXN0-947)
   enzyme: octanoyl transferase, encoded by PAV_SC0001051.1_G490.1.MK, PAV_SC0001440.1_G020.1.MK, PAV_SC0002342.1_G080.1.MK
2. 2 S-adenosyl-L-methionine + a [lipoyl-carrier protein] N6-octanoyl-L-lysine + an [Fe-S] cluster scaffold protein carrying a [4Fe-4S]+2 cluster + 6 H+ + 2 reduced ferredoxin [iron-sulfur] cluster => a [lipoyl-carrier protein]-N6-[(R)-dihydrolipoyl]-L-lysine + 2 5'-deoxyadenosine + 2 L-methionine + an [Fe-S] cluster scaffold protein + 2 S2- + 4 Fe2+ + 2 oxidized ferredoxin [iron-sulfur] cluster (EC 2.8.1.8; RXN0-949)
   enzyme: lipoyl synthase, encoded by PAV_SC0001030.1_G220.1.MK, PAV_SC0002360.1_G330.1.MK

Genes (5): PAV_SC0001051.1_G490.1.MK, PAV_SC0001440.1_G020.1.MK, LIP2, PAV_SC0001030.1_G220.1.MK, PAV_SC0002360.1_G330.1.MK
